Beta-carotene biosynthesis in Jimgerdemannia flammicorona

Class: Carotenoid biosynthesis. Proteins placed by automatic annotation (unreviewed entries).

Member: lycopene beta-cyclase (EC 5.5.1.19); 15-cis-phytoene synthase (EC 2.5.1.32). Genes: BC938DRAFT_479890 (A0A433QJY2)
  all-trans-lycopene = gamma-carotene [RHEA:32219]
  gamma-carotene = all-trans-beta-carotene [RHEA:32239]
  2 (2E,6E,10E)-geranylgeranyl diphosphate = 15-cis-phytoene + 2 diphosphate [RHEA:34475]
Member: lycopene beta-cyclase (EC 5.5.1.19); 15-cis-phytoene synthase (EC 2.5.1.32). Genes: BC936DRAFT_146084 (A0A433D8E7)
  gamma-carotene = all-trans-beta-carotene [RHEA:32239]
  all-trans-lycopene = gamma-carotene [RHEA:32219]
  2 (2E,6E,10E)-geranylgeranyl diphosphate = 15-cis-phytoene + 2 diphosphate [RHEA:34475]
